AMP biosynthesis via de novo pathway in Friedmanniella luteola

Class: Purine metabolism. Proteins placed by automatic annotation (unreviewed entries).

Sub-pathway: AMP from IMP
Step 1 of 2: adenylosuccinate synthase (EC 6.3.4.4). Genes: purA (SAMN04488543_3989, A0A1H1ZU04)
  IMP + L-aspartate + GTP = N(6)-(1,2-dicarboxyethyl)-AMP + GDP + phosphate + 2 H(+) [RHEA:15753]
Step 2 of 2: adenylosuccinate lyase (EC 4.3.2.2). Genes: SAMN04488543_3986 (A0A1H1ZU71)
  N(6)-(1,2-dicarboxyethyl)-AMP = fumarate + AMP [RHEA:16853]
  (2S)-2-[5-amino-1-(5-phospho-beta-D-ribosyl)imidazole-4-carboxamido]succinate = 5-amino-1-(5-phospho-beta-D-ribosyl)imidazole-4-carboxamide + fumarate [RHEA:23920]
